Organism: Hordeum vulgare
Source: MapMan bin assignment (PLAZA 5.0)

Genes assigned to this bin (7):
Horvu_MOREX_1H01G160300, Horvu_MOREX_3H01G097500, Horvu_MOREX_5H01G275000, Horvu_MOREX_5H01G490800, Horvu_MOREX_6H01G151900, Horvu_MOREX_7H01G060500, Horvu_MOREX_7H01G639000

MapMan bin: Protein biosynthesis > aminoacyl-tRNA synthetase activities > aspartate-tRNA ligase
Identifier: 17.2.4
Parent bin: Protein biosynthesis > aminoacyl-tRNA synthetase activities
